A KEGG organism pathway
Organism: Pseudodesulfovibrio portus (Prokaryotes > Bacteria > Thermodesulfobacteriota > Pseudodesulfovibrio)
Projected from a reference pathway through KEGG orthologs, so not all of it need apply to this organism.

Reaction sequence 1
1. D-Glucose 1-phosphate => dTDP-glucose. dTTP + D-Glucose 1-phosphate <=> Diphosphate + dTDP-glucose (R02328, EC 2.7.7.24). Catalysed by glucose-1-phosphate thymidylyltransferase: rmlA (JCM14722_04980).
2. dTDP-glucose => dTDP-4-oxo-6-deoxy-D-glucose. dTDP-glucose <=> dTDP-4-oxo-6-deoxy-D-glucose + H2O (R06513, EC 4.2.1.46). Catalysed by dTDP-glucose 4,6-dehydratase: rfbB (JCM14722_04610).
3. dTDP-4-oxo-6-deoxy-D-glucose <=> dTDP-4-dehydro-beta-L-rhamnose (R06514, EC 5.1.3.13). Catalysed by dTDP-4-dehydrorhamnose 3,5-epimerase: rfbC (JCM14722_30890).
4. dTDP-4-dehydro-beta-L-rhamnose => dTDP-L-rhamnose. dTDP-L-rhamnose + NADP+ <=> dTDP-4-dehydro-beta-L-rhamnose + NADPH + H+ (R02777, EC 1.1.1.133). Catalysed by dTDP-4-dehydrorhamnose reductase: rfbD (JCM14722_04620).

Reaction sequence 2
1. D-Fructose 6-phosphate => D-Mannose 6-phosphate. D-Mannose 6-phosphate <=> D-Fructose 6-phosphate (R00772, EC 5.3.1.8). Catalysed by mannose-1-phosphate guanylyltransferase / mannose-6-phosphate isomerase: JCM14722_30900.
2. D-Mannose 6-phosphate <=> D-Mannose 1-phosphate (R01818, EC 5.4.2.8). Catalysed by phosphomannomutase / phosphoglucomutase: JCM14722_30230.
3. D-Mannose 1-phosphate <=> GDP-mannose. GTP + D-Mannose 1-phosphate <=> Diphosphate + GDP-mannose (R00885, EC 2.7.7.13). Catalysed by mannose-1-phosphate guanylyltransferase / mannose-6-phosphate isomerase: JCM14722_30900.
4. GDP-mannose => GDP-4-dehydro-6-deoxy-D-mannose. GDP-mannose <=> GDP-4-dehydro-6-deoxy-D-mannose + H2O (R00888, EC 4.2.1.47). Catalysed by GDPmannose 4,6-dehydratase: gmd (JCM14722_30090).
5. GDP-4-dehydro-6-deoxy-D-mannose => GDP-4-amino-4,6-dideoxy-alpha-D-mannose. GDP-4-amino-4,6-dideoxy-alpha-D-mannose + 2-Oxoglutarate <=> GDP-4-dehydro-6-deoxy-D-mannose + L-Glutamate (R10460, EC 2.6.1.102). Catalysed by perosamine synthetase: JCM14722_04460.

Reaction sequence 3 (genes listed for only part of it)
1. D-Glucose 1-phosphate <=> CDP-glucose. CTP + D-Glucose 1-phosphate <=> Diphosphate + CDP-glucose (R00956, EC 2.7.7.33). Catalysed by glucose-1-phosphate cytidylyltransferase: JCM14722_04490.
2. CDP-glucose => CDP-4-dehydro-6-deoxy-D-glucose. CDP-glucose <=> CDP-4-dehydro-6-deoxy-D-glucose + H2O (R02426, EC 4.2.1.45). Catalysed by CDP-glucose 4,6-dehydratase: JCM14722_04480.
3. CDP-4-dehydro-6-deoxy-D-glucose => CDP-4-dehydro-3,6-dideoxy-D-glucose. Reaction R03391 or R03392. No gene is listed for this step.
4. CDP-4-dehydro-3,6-dideoxy-D-glucose => CDP-3,6-dideoxy-D-glucose. Reaction R04265. No gene is listed for this step.
5. CDP-3,6-dideoxy-D-glucose <=> CDP-3,6-dideoxy-D-mannose (R04266, EC 5.1.3.10). Catalysed by CDP-paratose 2-epimerase: JCM14722_22310.

Reaction sequence 4 (genes listed for only part of it)
1. UDP-N-acetyl-alpha-D-glucosamine => UDP-2-acetamido-2,6-dideoxy-beta-L-arabino-hexos-4-ulose. UDP-N-acetyl-alpha-D-glucosamine <=> UDP-2-acetamido-2,6-dideoxy-beta-L-arabino-hexos-4-ulose + H2O (R09697, EC 4.2.1.115). Catalysed by UDP-N-acetylglucosamine 4,6-dehydratase: JCM14722_05410.
2. UDP-2-acetamido-2,6-dideoxy-beta-L-arabino-hexos-4-ulose => UDP-4-amino-4,6-dideoxy-N-acetyl-beta-L-altrosamine. Reaction R09825. No gene is listed for this step.
3. UDP-4-amino-4,6-dideoxy-N-acetyl-beta-L-altrosamine => UDP-2,4-bis(acetamido)-2,4,6-trideoxy-beta-L-altropyranose. Reaction R09842. No gene is listed for this step.
4. UDP-2,4-bis(acetamido)-2,4,6-trideoxy-beta-L-altropyranose => 2,4-Bis(acetamido)-2,4,6-trideoxy-beta-L-altropyranose. Reaction R09834. No gene is listed for this step.
5. 2,4-Bis(acetamido)-2,4,6-trideoxy-beta-L-altropyranose => Pseudaminic acid. 2,4-Bis(acetamido)-2,4,6-trideoxy-beta-L-altropyranose + Phosphoenolpyruvate + H2O <=> Pseudaminic acid + Orthophosphate (R09841, EC 2.5.1.97). Catalysed by pseudaminic acid synthase: spsE (JCM14722_05450).
6. Pseudaminic acid => CMP-pseudaminic acid. Pseudaminic acid + CTP <=> CMP-pseudaminic acid + Diphosphate (R09843, EC 2.7.7.81). Catalysed by pseudaminic acid cytidylyltransferase: rkpN (JCM14722_05430).

Reaction sequence 5 (genes listed for only part of it)
1. UDP-N-acetyl-alpha-D-glucosamine => UDP-N-acetyl-2-amino-2-deoxy-D-glucuronate. UDP-N-acetyl-alpha-D-glucosamine + 2 NAD+ + H2O <=> UDP-N-acetyl-2-amino-2-deoxy-D-glucuronate + 2 NADH + 2 H+ (R00421, EC 1.1.1.136). Catalysed by UDP-N-acetyl-D-glucosamine/UDP-N-acetyl-D-galactosamine dehydrogenase: JCM14722_13710.
2. UDP-N-acetyl-2-amino-2-deoxy-D-glucuronate <=> UDP-N-acetyl-D-galactosaminuronic acid. Reaction R08706. No gene is listed for this step.
3. From the substrate of step 1: UDP-N-acetyl-alpha-D-glucosamine => UDP-N-acetyl-D-galactosamine. Reaction R00418. No gene is listed for this step.
4. UDP-N-acetyl-D-galactosamine => UDP-N-acetyl-D-galactosaminuronic acid. UDP-N-acetyl-D-galactosamine + 2 NAD+ + H2O <=> UDP-N-acetyl-D-galactosaminuronic acid + 2 NADH + 2 H+ (R06894, EC 1.1.1.-). Catalysed by UDP-N-acetyl-D-glucosamine/UDP-N-acetyl-D-galactosamine dehydrogenase: JCM14722_13710.

Further reactions
* UDP-glucose => UDP-glucuronate. UDP-glucose + H2O + 2 NAD+ <=> UDP-glucuronate + 2 NADH + 2 H+ (R00286, EC 1.1.1.22). Catalysed by UDPglucose 6-dehydrogenase: ugd_2 (JCM14722_30200), ugd_1 (JCM14722_01080).
* GDP-4-dehydro-6-deoxy-D-mannose => GDP-L-fucose. GDP-L-fucose + NADP+ <=> GDP-4-dehydro-6-deoxy-D-mannose + NADPH + H+ (R05692, EC 1.1.1.271). Catalysed by GDP-L-fucose synthase: fcl (JCM14722_30080).
* D-Glucose 1-phosphate <=> UDP-glucose. UTP + D-Glucose 1-phosphate <=> Diphosphate + UDP-glucose (R00289, EC 2.7.7.9). Catalysed by UTP--glucose-1-phosphate uridylyltransferase: JCM14722_10170, galU (JCM14722_06480).
* N-Acetyl-alpha-D-glucosamine 1-phosphate => UDP-N-acetyl-alpha-D-glucosamine. UTP + N-Acetyl-alpha-D-glucosamine 1-phosphate <=> Diphosphate + UDP-N-acetyl-alpha-D-glucosamine (R00416, EC 2.7.7.23). Catalysed by bifunctional UDP-N-acetylglucosamine pyrophosphorylase / glucosamine-1-phosphate N-acetyltransferase: glmU (JCM14722_21080).

Other genes on the map
* JCM14722_16200: UDP-glucose 4-epimerase GalE [K01784; EC 5.1.3.2]
* JCM14722_22330: NAD dependent epimerase/dehydratase [K01784; EC 5.1.3.2]
* JCM14722_22580: epimerase [K01784; EC 5.1.3.2]
* JCM14722_18070: NAD-dependent epimerase [K08679; EC 5.1.3.6]

This pathway is O-Antigen nucleotide sugar biosynthesis - Pseudodesulfovibrio portus.
KEGG pathway ppor00541
Class: Metabolism > Glycan biosynthesis and metabolism

Modules complete in this genome
* CMP-KDO biosynthesis, ribulose-5P => CMP-KDO (M00063)
* ADP-LDmanHep biosynthesis, sedoheptulose-7P => ADP-LDmanHep (M00064)
* dTDP-L-Rha biosynthesis, Glc-1P => dTDP-L-Rha (M00793)
* GDP-L-Fuc biosynthesis, GDP-Man => GDP-L-Fuc (M01016)
* GDP-D-Rha4N biosynthesis, Fru-6P => GDP-D-Rha4N (M01006)
